A KEGG organism pathway
Organism: Streptomyces coelicolor (Prokaryotes > Bacteria > Actinomycetota > Streptomyces)
Projected from a reference pathway through KEGG orthologs, so not all of it need apply to this organism.

[Reactions]
* O-1-Alk-1-enyl-2-acyl-sn-glycero-3-phosphoethanolamine => 1-Alkenyl-2-acylglycerol. O-1-Alk-1-enyl-2-acyl-sn-glycero-3-phosphoethanolamine + H2O <=> 1-Alkenyl-2-acylglycerol + Ethanolamine phosphate (R07381, EC 3.1.4.3). Catalysed by phospholipase C: SC6G3.07 (SCO6691).
* Acylglycerone phosphate => O-Alkylglycerone phosphate. Acylglycerone phosphate + Long-chain alcohol <=> O-Alkylglycerone phosphate + Long-chain acid anion (R04311, EC 2.5.1.26). Catalysed by alkyldihydroxyacetonephosphate synthase: SCF91.28c (SCO0668).

Name of this pathway: Ether lipid metabolism - Streptomyces coelicolor
KEGG pathway sco00565
Class: Metabolism > Lipid metabolism
